# Tryptophan metabolism - Paracoccus albus
KEGG pathway pals00380
Organism: Paracoccus albus (Prokaryotes > Bacteria > Alphaproteobacteria > Paracoccus)
Genes are placed on KEGG's reference pathway by orthology. The organism may not use every step.
Only part of this genome's gene assignments is listed here.
Class: Metabolism > Amino acid metabolism

## Reactions
L-Formylkynurenine => L-Kynurenine. L-Formylkynurenine + H2O <=> Formate + L-Kynurenine (R01959, EC 3.5.1.9). Catalysed by arylformamidase: PAF20_07265.
3-Hydroxy-L-kynurenine => 3-Hydroxyanthranilate. 3-Hydroxy-L-kynurenine + H2O <=> 3-Hydroxyanthranilate + L-Alanine (R02668, EC 3.7.1.3). Catalysed by kynureninase: kynU (PAF20_07275).
3-Hydroxyanthranilate => Cinnavalininate. 2 3-Hydroxyanthranilate + 4 Oxygen <=> Cinnavalininate + 2 Superoxide + 2 Hydrogen peroxide + 2 H+ (R02670, EC 1.11.1.21, 1.11.1.6). Catalysed by catalase: PAF20_10615, PAF20_12730; catalase-peroxidase: katG (PAF20_13935).
Indole-3-acetaldehyde => Indole-3-acetate. Indole-3-acetaldehyde + NAD+ + H2O <=> Indole-3-acetate + NADH + H+ (R02678, EC 1.2.1.3). Catalysed by aldehyde dehydrogenase (NAD+): PAF20_00620, PAF20_06765, PAF20_14255.
L-Formylkynurenine => Formylanthranilate. L-Formylkynurenine + H2O <=> Formylanthranilate + L-Alanine (R03936, EC 3.7.1.3). Catalysed by kynureninase: kynU.
Formylanthranilate => Anthranilate. Formylanthranilate + H2O <=> Formate + Anthranilate (R00988, EC 3.5.1.9). Catalysed by arylformamidase: PAF20_07265.
L-Kynurenine => Anthranilate. L-Kynurenine + H2O <=> Anthranilate + L-Alanine (R00987, EC 3.7.1.3). Catalysed by kynureninase: kynU.
2-Oxoadipate => Glutaryl-CoA. 2-Oxoadipate + CoA + NAD+ <=> Glutaryl-CoA + CO2 + NADH + H+ (R01933, EC 1.2.1.-). Catalysed by dihydrolipoyl dehydrogenase: lpdA (PAF20_07845), lpdA (PAF20_11120); 2-oxoglutarate dehydrogenase E2 component (dihydrolipoamide succinyltransferase): odhB (PAF20_03190).
Crotonoyl-CoA => (S)-3-Hydroxybutanoyl-CoA. (S)-3-Hydroxybutanoyl-CoA <=> Crotonoyl-CoA + H2O (R03026, EC 4.2.1.17). Catalysed by 3-hydroxyacyl-CoA dehydrogenase / enoyl-CoA hydratase / 3-hydroxybutyryl-CoA epimerase: PAF20_09575.
(S)-3-Hydroxybutanoyl-CoA => Acetoacetyl-CoA. (S)-3-Hydroxybutanoyl-CoA + NAD+ <=> Acetoacetyl-CoA + NADH + H+ (R01975, EC 1.1.1.35). Catalysed by 3-hydroxyacyl-CoA dehydrogenase / enoyl-CoA hydratase / 3-hydroxybutyryl-CoA epimerase: PAF20_09575.
Acetoacetyl-CoA => Acetyl-CoA. 2 Acetyl-CoA <=> CoA + Acetoacetyl-CoA (R00238, EC 2.3.1.16, 2.3.1.9). Catalysed by acetyl-CoA C-acetyltransferase: PAF20_00945, PAF20_09565, PAF20_11175, PAF20_13160, PAF20_15860.
5-Hydroxy-N-formylkynurenine => 5-Hydroxykynurenine. 5-Hydroxy-N-formylkynurenine + H2O <=> 5-Hydroxykynurenine + Formate (R04911, EC 3.5.1.9). Catalysed by arylformamidase: PAF20_07265.
5-Hydroxyindoleacetaldehyde => 5-Hydroxyindoleacetate. 5-Hydroxyindoleacetaldehyde + NAD+ + H2O <=> 5-Hydroxyindoleacetate + H+ + NADH (R04903, EC 1.2.1.3). Catalysed by aldehyde dehydrogenase (NAD+): PAF20_00620, PAF20_06765, PAF20_14255.
